Biotin biosynthesis in Maricaulis maris MCS10

Genome GCF_000014745.1 (Alphaproteobacteria); 7 of 8 orthologous groups present.

- UbiE, Ubiquinone/menaquinone biosynthesis C-methylase UbiE/MenG (COG2226): MMAR10_RS07845 (WP_011643450.1, 208 aa), MMAR10_RS09375 (WP_011643747.1, 328 aa), MMAR10_RS10155 (WP_011643892.1, 219 aa), MMAR10_RS10420 (WP_011643944.1, 239 aa), MMAR10_RS10895 (WP_011644038.1, 317 aa), MMAR10_RS11745 (WP_011644202.1, 305 aa), MMAR10_RS12325 (WP_041636982.1, 252 aa), MMAR10_RS13180 (WP_011644482.1, 206 aa), MMAR10_RS15815 (WP_041638017.1, 261 aa), MMAR10_RS16670 (WP_011643173.1, 526 aa)
- CypX, Cytochrome P450 (COG2124; EC 1.14.14.46): MMAR10_RS02660 (WP_041636713.1, 457 aa), MMAR10_RS08665 (WP_011643609.1, 455 aa)
  a C2-C8-saturated long-chain fatty acyl-[ACP] + 2 reduced [flavodoxin] + 3 O2 = 6-carboxyhexanoyl-[ACP] + a fatty aldehyde + 2 oxidized [flavodoxin] + 3 H2O + 3 H(+)
- BioF, 7-keto-8-aminopelargonate synthetase (COG0156; EC 2.3.1.47): MMAR10_RS06995 (WP_011643285.1, 392 aa), MMAR10_RS07995 (WP_011643479.1, 407 aa), MMAR10_RS08295 (WP_011643537.1, 400 aa)
  6-carboxyhexanoyl-[ACP] + L-alanine + H(+) = (8S)-8-amino-7-oxononanoate + holo-[ACP] + CO2
- BioA, Adenosylmethionine-8-amino-7-oxononanoate aminotransferase (COG0161; EC 2.6.1.62): MMAR10_RS07000 (WP_011643286.1, 422 aa)
  (8S)-8-amino-7-oxononanoate + S-adenosyl-L-methionine = S-adenosyl-4-methylsulfanyl-2-oxobutanoate + (7R,8S)-7,8-diammoniononanoate
- BioD, Dethiobiotin synthetase (COG0132; EC 6.3.3.3): MMAR10_RS06990 (WP_011643284.1, 221 aa)
  (7R,8S)-7,8-diammoniononanoate + CO2 + ATP = (4R,5S)-dethiobiotin + ADP + phosphate + 3 H(+)
- BioB, Biotin synthase (COG0502; EC 2.8.1.6): MMAR10_RS00305 (WP_011642001.1, 334 aa)
  (4R,5S)-dethiobiotin + (sulfur carrier)-SH + 2 reduced [2Fe-2S]-[ferredoxin] + 2 S-adenosyl-L-methionine = (sulfur carrier)-H + biotin + 2 5'-deoxyadenosine + 2 L-methionine + 2 oxidized [2Fe-2S]-[ferredoxin]
- BirA2, Biotin-protein ligase (COG0340; EC 6.3.4.15): MMAR10_RS07115 (WP_011643308.1, 249 aa)
  biotin + L-lysyl-[protein] + ATP = N(6)-biotinyl-L-lysyl-[protein] + AMP + diphosphate + H(+)
Not found in this genome: BioW (COG1424)
